Organism: Enterococcus quebecensis. Proteins placed by automatic annotation (unreviewed entries).

Sub-pathway: D-glyceraldehyde 3-phosphate and glycerone phosphate from D-tagatose 6-phosphate
Step 1 of 2: tagatose-6-phosphate kinase (EC 2.7.1.144). Genes: BCR23_06535 (A0A1E5GU06), BCR23_07900 (A0A1E5GUR3), BCR23_02500 (A0A1E5H4H3)
  D-tagatofuranose 6-phosphate + ATP = D-tagatofuranose 1,6-bisphosphate + ADP + H(+) [RHEA:12420]
Step 2 of 2: tagatose-bisphosphate aldolase (EC 4.1.2.40). Genes: lacD (BCR23_06465, A0A1E5GSW8), lacD (BCR23_06505, A0A1E5GSZ3)
  D-tagatofuranose 1,6-bisphosphate = D-glyceraldehyde 3-phosphate + dihydroxyacetone phosphate [RHEA:22948]

Pathway: D-tagatose 6-phosphate degradation (carbohydrate metabolism) in Enterococcus quebecensis.
